Organism: Clytia hemisphaerica. Proteins placed by automatic annotation (unreviewed entries).

Sub-pathway: 5,6,7,8-tetrahydrofolate from 7,8-dihydrofolate
Step 1 of 1: dihydrofolate reductase (EC 1.5.1.3). Genes: CLYHEMG009814 (A0A7M5VBV4)
  (6S)-5,6,7,8-tetrahydrofolate + NADP(+) = 7,8-dihydrofolate + NADPH + H(+) [RHEA:15009]

Pathway: tetrahydrofolate biosynthesis (cofactor biosynthesis) in Clytia hemisphaerica.
